Ubiquinone biosynthesis in Fundicoccus culcitae DM20194951

Genome GCF_024661895.1 (Bacilli); 4 of 9 orthologous groups present.

- UbiA, 4-hydroxybenzoate polyprenyltransferase (COG0382; EC 2.5.1.39): NRE15_RS03095 (WP_313794157.1, 301 aa)
  an all-trans-polyprenyl diphosphate + 4-hydroxybenzoate = a 4-hydroxy-3-(all-trans-polyprenyl)benzoate + diphosphate
- UbiH, 2-polyprenyl-6-methoxyphenol hydroxylase (COG0654; EC 1.14.13.240): NRE15_RS07465 (WP_313792264.1, 361 aa)
  a 2-(all-trans-polyprenyl)phenol + NADPH + O2 + H(+) = a 3-(all-trans-polyprenyl)benzene-1,2-diol + NADP(+) + H2O
- AarF, Probable protein kinase of UbiI (COG0661): NRE15_RS01545 (WP_313793864.1, 531 aa)
- UbiG, 2-polyprenyl-6-hydroxyphenol methylase (COG2227; EC 2.1.1.222): NRE15_RS14265 (WP_313793532.1, 243 aa)
  a 3-(all-trans-polyprenyl)benzene-1,2-diol + S-adenosyl-L-methionine = a 2-methoxy-6-(all-trans-polyprenyl)phenol + S-adenosyl-L-homocysteine + H(+)
Not found in this genome: UbiC (COG3161), UbiD (COG0043), UbiX (COG0163), COQ7 (COG2941), COQ4 (COG5031)
